A KEGG organism pathway
Organism: Ostreococcus tauri (Eukaryotes > Plants > Green algae > Mamiellophyceae)
Derived from the reference map by orthology, which does not show that the pathway is active here.

[Reaction sequence 1]
(1) Phytyl diphosphate + Homogentisate => 2-Methyl-6-phytylquinol. Phytyl diphosphate + Homogentisate <=> 2-Methyl-6-phytylquinol + Diphosphate + CO2 (R07500, EC 2.5.1.115). Catalysed by homogentisate phytyltransferase / homogentisate geranylgeranyltransferase: OT_ostta02g02710.
(2) 2-Methyl-6-phytylquinol => 2,3-Dimethyl-5-phytylquinol. 2-Methyl-6-phytylquinol + S-Adenosyl-L-methionine <=> 2,3-Dimethyl-5-phytylquinol + S-Adenosyl-L-homocysteine (R07501, EC 2.1.1.295). Catalysed by MPBQ/MSBQ methyltransferase: OT_ostta07g04670, OT_ostta02g04440.
(3) 2,3-Dimethyl-5-phytylquinol <=> gamma-Tocopherol (R07502, EC 5.5.1.24). Catalysed by tocopherol cyclase: OT_ostta01g01855.
(4) gamma-Tocopherol => alpha-Tocopherol. S-Adenosyl-L-methionine + gamma-Tocopherol <=> S-Adenosyl-L-homocysteine + alpha-Tocopherol (R07236, EC 2.1.1.95). Catalysed by tocopherol O-methyltransferase: OT_ostta16g00380.
(5) From the product of step 1: 2-Methyl-6-phytylquinol <=> delta-Tocopherol (R07503, EC 5.5.1.24). Catalysed by tocopherol cyclase: OT_ostta01g01855.
(6) delta-Tocopherol => beta-Tocopherol. delta-Tocopherol + S-Adenosyl-L-methionine <=> beta-Tocopherol + S-Adenosyl-L-homocysteine (R07504, EC 2.1.1.95). Catalysed by tocopherol O-methyltransferase: OT_ostta16g00380.
(7) From the substrate of step 1: Geranylgeranyl diphosphate + Homogentisate => 6-Geranylgeranyl-2-methylbenzene-1,4-diol. Geranylgeranyl diphosphate + Homogentisate <=> Diphosphate + 6-Geranylgeranyl-2-methylbenzene-1,4-diol + CO2 (R10708, EC 2.5.1.116). Catalysed by homogentisate phytyltransferase / homogentisate geranylgeranyltransferase: OT_ostta02g02710.
(8) 6-Geranylgeranyl-2-methylbenzene-1,4-diol => 6-Geranylgeranyl-2,3-dimethylbenzene-1,4-diol. S-Adenosyl-L-methionine + 6-Geranylgeranyl-2-methylbenzene-1,4-diol <=> S-Adenosyl-L-homocysteine + 6-Geranylgeranyl-2,3-dimethylbenzene-1,4-diol (R10710, EC 2.1.1.295). Catalysed by MPBQ/MSBQ methyltransferase: OT_ostta07g04670, OT_ostta02g04440.
(9) 6-Geranylgeranyl-2,3-dimethylbenzene-1,4-diol => gamma-Tocotrienol. gamma-Tocotrienol <=> 6-Geranylgeranyl-2,3-dimethylbenzene-1,4-diol (R10624, EC 5.5.1.24). Catalysed by tocopherol cyclase: OT_ostta01g01855.
(10) gamma-Tocotrienol => alpha-Tocotrienol. S-Adenosyl-L-methionine + gamma-Tocotrienol <=> S-Adenosyl-L-homocysteine + alpha-Tocotrienol (R10491, EC 2.1.1.95). Catalysed by tocopherol O-methyltransferase: OT_ostta16g00380.
(11) From the product of step 7: 6-Geranylgeranyl-2-methylbenzene-1,4-diol => delta-Tocotrienol. delta-Tocotrienol <=> 6-Geranylgeranyl-2-methylbenzene-1,4-diol (R10623, EC 5.5.1.24). Catalysed by tocopherol cyclase: OT_ostta01g01855.
(12) delta-Tocotrienol => beta-Tocotrienol. S-Adenosyl-L-methionine + delta-Tocotrienol <=> S-Adenosyl-L-homocysteine + beta-Tocotrienol (R10492, EC 2.1.1.95). Catalysed by tocopherol O-methyltransferase: OT_ostta16g00380.

[Reaction sequence 2 (genes listed for only part of it)]
(1) Chorismate <=> Isochorismate (R01717, EC 5.4.4.2). Catalysed by isochorismate synthase / 2-succinyl-5-enolpyruvyl-6-hydroxy-3-cyclohexene-1-carboxylate synthase / 2-succinyl-6-hydroxy-2,4-cyclohexadiene-1-carboxylate synthase / o-succinylbenzoate synthase: OT_ostta17g02170.
(2) Isochorismate => 2-Succinyl-5-enolpyruvyl-6-hydroxy-3-cyclohexene-1-carboxylate. Isochorismate + 2-Oxoglutarate <=> 2-Succinyl-5-enolpyruvyl-6-hydroxy-3-cyclohexene-1-carboxylate + CO2 (R08165, EC 2.2.1.9). Catalysed by isochorismate synthase / 2-succinyl-5-enolpyruvyl-6-hydroxy-3-cyclohexene-1-carboxylate synthase / 2-succinyl-6-hydroxy-2,4-cyclohexadiene-1-carboxylate synthase / o-succinylbenzoate synthase: OT_ostta17g02170.
(3) 2-Succinyl-5-enolpyruvyl-6-hydroxy-3-cyclohexene-1-carboxylate => (1R,6R)-6-Hydroxy-2-succinylcyclohexa-2,4-diene-1-carboxylate. 2-Succinyl-5-enolpyruvyl-6-hydroxy-3-cyclohexene-1-carboxylate <=> (1R,6R)-6-Hydroxy-2-succinylcyclohexa-2,4-diene-1-carboxylate + Pyruvate (R08166, EC 4.2.99.20). Catalysed by isochorismate synthase / 2-succinyl-5-enolpyruvyl-6-hydroxy-3-cyclohexene-1-carboxylate synthase / 2-succinyl-6-hydroxy-2,4-cyclohexadiene-1-carboxylate synthase / o-succinylbenzoate synthase: OT_ostta17g02170.
(4) (1R,6R)-6-Hydroxy-2-succinylcyclohexa-2,4-diene-1-carboxylate => 2-Succinylbenzoate. 2-Succinylbenzoate + H2O <=> (1R,6R)-6-Hydroxy-2-succinylcyclohexa-2,4-diene-1-carboxylate (R04031, EC 4.2.1.113). Catalysed by isochorismate synthase / 2-succinyl-5-enolpyruvyl-6-hydroxy-3-cyclohexene-1-carboxylate synthase / 2-succinyl-6-hydroxy-2,4-cyclohexadiene-1-carboxylate synthase / o-succinylbenzoate synthase: OT_ostta17g02170.
(5) 2-Succinylbenzoate => 2-Succinylbenzoyl-CoA. ATP + 2-Succinylbenzoate + CoA <=> AMP + Diphosphate + 2-Succinylbenzoyl-CoA (R04030, EC 6.2.1.26). Catalysed by o-succinylbenzoate---CoA ligase: OT_ostta01g06140.
(6) 2-Succinylbenzoyl-CoA <=> 1,4-Dihydroxy-2-naphthoyl-CoA. 2-Succinylbenzoyl-CoA <=> 1,4-Dihydroxy-2-naphthoyl-CoA + H2O (R07263, EC 4.1.3.36). Catalysed by naphthoate synthase: OT_ostta01g06430.
(7) 1,4-Dihydroxy-2-naphthoyl-CoA => 1,4-Dihydroxy-2-naphthoate. Reaction R07262. No gene is listed for this step.
(8) 1,4-Dihydroxy-2-naphthoate => 2-Carboxy-1,4-naphthoquinone. Reaction R12254. No gene is listed for this step.
(9) 2-Carboxy-1,4-naphthoquinone + Phytyl diphosphate => 2-Phytyl-1,4-naphthoquinone. Phytyl diphosphate + 2-Carboxy-1,4-naphthoquinone <=> 2-Phytyl-1,4-naphthoquinone + Diphosphate + CO2 (R12255, EC 2.5.1.130). Catalysed by 2-carboxy-1,4-naphthoquinone phytyltransferase: OT_ostta14g02350.
(10) 2-Phytyl-1,4-naphthoquinone => Demethylphylloquinol. 2-Phytyl-1,4-naphthoquinone + NADPH + H+ <=> Demethylphylloquinol + NADP+ (R11061, EC 1.6.5.12). Catalysed by demethylphylloquinone reductase: OT_ostta04g03900.
(11) Demethylphylloquinol => Phylloquinol. Demethylphylloquinol + S-Adenosyl-L-methionine <=> Phylloquinol + S-Adenosyl-L-homocysteine (R04994, EC 2.1.1.329). Catalysed by demethylphylloquinol methyltransferase: OT_ostta07g04500.

[Reaction sequence 3]
(1) Homogentisate + all-trans-Nonaprenyl diphosphate => 2-Methyl-6-solanyl-1,4-benzoquinol. Homogentisate + all-trans-Nonaprenyl diphosphate <=> 2-Methyl-6-solanyl-1,4-benzoquinol + Diphosphate + CO2 (R08782, EC 2.5.1.117). Catalysed by homogentisate solanesyltransferase: OT_ostta06g01340.
(2) 2-Methyl-6-solanyl-1,4-benzoquinol => Plastoquinol-9. S-Adenosyl-L-methionine + 2-Methyl-6-solanyl-1,4-benzoquinol <=> S-Adenosyl-L-homocysteine + Plastoquinol-9 (R10709, EC 2.1.1.295). Catalysed by MPBQ/MSBQ methyltransferase: OT_ostta07g04670, OT_ostta02g04440.

[Further reactions]
4-Hydroxybenzoate + all-trans-Polyprenyl diphosphate => 4-Hydroxy-3-polyprenylbenzoate. all-trans-Polyprenyl diphosphate + 4-Hydroxybenzoate <=> 4-Hydroxy-3-polyprenylbenzoate + Diphosphate (R05000, EC 2.5.1.39). Catalysed by 4-hydroxybenzoate polyprenyltransferase: OT_ostta14g02200.
4-Hydroxy-3-polyprenylbenzoate => 3,4-Dihydroxy-5-polyprenylbenzoate. 4-Hydroxy-3-polyprenylbenzoate + 2 Reduced [2Fe-2S] ferredoxin + Oxygen + 2 H+ <=> 3,4-Dihydroxy-5-polyprenylbenzoate + 2 Oxidized [2Fe-2S] ferredoxin + H2O (R08770, EC 1.14.15.45). Catalysed by 4-hydroxy-3-polyprenylbenzoate 5-hydroxylase / 2-methoxy-6-polyprenylphenol 4-hydroxylase: OT_ostta10g00780.
2-Polyprenyl-6-methoxyphenol => 2-Methoxy-6-all-trans-polyprenyl-1,4-benzoquinol. 2-Polyprenyl-6-methoxyphenol + 2 Reduced [2Fe-2S] ferredoxin + Oxygen + 2 H+ <=> 2-Methoxy-6-all-trans-polyprenyl-1,4-benzoquinol + 2 Oxidized [2Fe-2S] ferredoxin + H2O (R13426, EC 1.14.15.46). Catalysed by 4-hydroxy-3-polyprenylbenzoate 5-hydroxylase / 2-methoxy-6-polyprenylphenol 4-hydroxylase: OT_ostta10g00780.
2-Methoxy-6-all-trans-polyprenyl-1,4-benzoquinol => 5-Methoxy-2-methyl-3-(all-trans-polyprenyl)benzene-1,4-diol. S-Adenosyl-L-methionine + 2-Methoxy-6-all-trans-polyprenyl-1,4-benzoquinol <=> S-Adenosyl-L-homocysteine + 5-Methoxy-2-methyl-3-(all-trans-polyprenyl)benzene-1,4-diol (R09737, EC 2.1.1.201). Catalysed by 2-methoxy-6-polyprenyl-1,4-benzoquinol methylase: OT_ostta01g04250.
L-Tyrosine => 3-(4-Hydroxyphenyl)pyruvate. L-Tyrosine + 2-Oxoglutarate <=> 3-(4-Hydroxyphenyl)pyruvate + L-Glutamate (R00734, EC 2.6.1.5). Catalysed by tyrosine aminotransferase: OT_ostta01g04490.
3-(4-Hydroxyphenyl)pyruvate => Homogentisate. 3-(4-Hydroxyphenyl)pyruvate + Oxygen <=> Homogentisate + CO2 (R02521, EC 1.13.11.27). Catalysed by 4-hydroxyphenylpyruvate dioxygenase: OT_ostta03g03750.
2-Polyprenyl-6-methoxyphenol + Oxygen <=> 2-Polyprenyl-6-methoxy-1,4-benzoquinone + H2O (R08773, EC 1.14.13.-). Catalysed by 4-hydroxy-3-polyprenylbenzoate 5-hydroxylase / 2-methoxy-6-polyprenylphenol 4-hydroxylase: OT_ostta10g00780.
2-Polyprenyl-6-methoxy-1,4-benzoquinone + S-Adenosyl-L-methionine <=> 2-Polyprenyl-3-methyl-6-methoxy-1,4-benzoquinone + S-Adenosyl-L-homocysteine (R08774). Catalysed by 2-methoxy-6-polyprenyl-1,4-benzoquinol methylase: OT_ostta01g04250.

[Compounds on the reference map, across all species]
L-Tyrosine; 4-Hydroxybenzoate; p-Coumaroyl-CoA; Chorismate; Geranyl diphosphate; Geranylgeranyl diphosphate; Ubiquinol; trans-Cinnamate; Homogentisate; 4-Coumarate; Menaquinone; Isochorismate; 3-(4-Hydroxyphenyl)pyruvate; Phylloquinone; alpha-Tocopherol; gamma-Tocopherol; 2-Succinylbenzoate; 4-Hydroxybenzoyl-CoA; 2-Succinylbenzoyl-CoA; Phylloquinol; 1,4-Dihydroxy-2-naphthoate; (R)-3-(4-Hydroxyphenyl)lactate; 4-(beta-D-Glucosyloxy)benzoate; all-trans-Nonaprenyl diphosphate; Phytyl diphosphate; 2-Polyprenylphenol; (1R,6R)-6-Hydroxy-2-succinylcyclohexa-2,4-diene-1-carboxylate; Menaquinol; all-trans-Polyprenyl diphosphate; 4-Hydroxy-3-polyprenylbenzoate; Vitamin K1 epoxide; Spirodilactone; Geranylhydroquinone; 2-Phytyl-1,4-naphthoquinone; delta-Tocopherol; beta-Tocopherol; alpha-Tocotrienol; beta-Tocotrienol; gamma-Tocotrienol; delta-Tocotrienol; 1,4-Dihydroxy-2-naphthoyl-CoA; 2-Methyl-6-phytylquinol; 2,3-Dimethyl-5-phytylquinol; 2-Succinyl-5-enolpyruvyl-6-hydroxy-3-cyclohexene-1-carboxylate; Plastoquinol-9; Futalosine; Dehypoxanthine futalosine; Cyclic dehypoxanthine futalosine; 1,4-Dihydroxy-6-naphthoate; Shikonin; 2-Polyprenyl-6-hydroxyphenol; 2-Polyprenyl-6-methoxyphenol; 3,4-Dihydroxy-5-polyprenylbenzoate; 3-Methoxy-4-hydroxy-5-polyprenylbenzoate; 2-Methyl-6-solanyl-1,4-benzoquinol; Geranyl-hydroxybenzoate; 3''-Hydroxy-geranylhydroquinone; Deoxyshikonin; Dihydroechinofuran; Dihydroshikonofuran; Demethylmenaquinol; 2-Methoxy-6-all-trans-polyprenyl-1,4-benzoquinol; 5-Methoxy-2-methyl-3-(all-trans-polyprenyl)benzene-1,4-diol; 2,3-Epoxymenaquinone; 6-Geranylgeranyl-2-methylbenzene-1,4-diol; 6-Geranylgeranyl-2,3-dimethylbenzene-1,4-diol; 3-[(1-Carboxyvinyl)oxy]benzoate; 6-Amino-6-deoxyfutalosine; Demethylphylloquinol; 3-Demethylubiquinol; 2-Carboxy-1,4-naphthoquinone

This pathway is Ubiquinone and other terpenoid-quinone biosynthesis - Ostreococcus tauri.
KEGG pathway ota00130
Class: Metabolism > Metabolism of cofactors and vitamins

Ubiquinone (UQ), also called coenzyme Q, and plastoquinone (PQ) are electron carriers in oxidative phosphorylation and photosynthesis, respectively. The quinoid nucleus of ubiquinone is derived from the shikimate pathway; 4-hydroxybenzoate is directly formed from chorismate in bacteria, while it can be formed from either chorismate or tyrosine in yeast. The following biosynthesis of terpenoid moiety involves reactions of prenylation, decarboxylation, and three hydroxylations alternating with three methylations. The order of these reactions are somewhat different between bacteria and yeast. Phylloquinone (vitamin K1), menaquinone (vitamin K2), and tocopherol (vitamin E) are fat-soluble vitamins. Phylloquinone is a compound present in all photosynthetic plants serving as a cofactor for photosystem I-mediated electron transport. Menaquinone is an obligatory component of the electron-transfer pathway in bacteria.

[Modules complete in this genome]
Tocopherol/tocotorienol biosynthesis, homogentisate + phytyl/geranylgeranyl-PP => tocopherol/tocotorienol (M00112)

[Related pathways]
Oxidative phosphorylation; Phenylalanine, tyrosine and tryptophan biosynthesis; Terpenoid backbone biosynthesis
